Organism: Cytobacillus solani. Proteins placed by automatic annotation (unreviewed entries).

Member: dTDP-4-dehydrorhamnose 3,5-epimerase (EC 5.1.3.13). Genes: AN957_24040 (A0A0Q3TDW9)
  dTDP-4-dehydro-6-deoxy-alpha-D-glucose = dTDP-4-dehydro-beta-L-rhamnose [RHEA:16969]
Other members. Genes: AN957_12460 (A0A0Q3T712), AN957_24030 (A0A0Q3VJ59)

Pathway: dTDP-L-rhamnose biosynthesis (carbohydrate biosynthesis) in Cytobacillus solani.
